Protein modification > ADP-ribosylation > protein ADP-ribosyltransferase (PARP)
Utricularia gibba, MapMan bin assignment (PLAZA 5.0)

Identifier: 18.5.1
Parent bin: Protein modification > ADP-ribosylation

Genes assigned to this bin (2):
- unitig_747.g21947
- unitig_8.g3886
